Glycolysis / Gluconeogenesis in Tsukamurella asaccharolytica
Subsystem of 2592067.3 (emmamglass/ProbioticsAndWomensHealth), a genome-scale metabolic model of Tsukamurella asaccharolytica. It holds 30 reactions and 58 genes.
The model file names no subsystems; reactions are grouped by the subsystem or pathway that their identifiers have in BiGG, VMH, KEGG or MetaCyc, so a group may be only a fragment of its pathway.
Gene identifiers with a prefix, such as tsm:ASU32_02105, appear to be sequence matches in KEGG and can belong to other species.

1. Itp:Oxaloacetate Carboxy-Lyase (Adding Itp; Phosphoenolpyruvate-Forming) (rxn00519_c), EC 4.1.1.32
   Oxaloacetate + ITP → Phosphoenolpyruvate + IDP + CO2  (cytosol)
   Genes: tsm:ASU32_02105 or tbm:BK010_04020 or tbz:BK011_03200

2. Gtp:Oxaloacetate Carboxy-Lyase (Adding Gtp;Phosphoenolpyruvate-Forming) (rxn00305_c), EC 4.1.1.32
   Oxaloacetate + GTP ⇌ GDP + CO2 + Phosphoenolpyruvate  (cytosol)
   Genes: tsm:ASU32_02105 or tbm:BK010_04020 or tbz:BK011_03200

3. ATP:pyruvate 2-O-phosphotransferase (rxn35242_c), EC 2.7.1.40
   ADP + Phosphoenolpyruvate + H+ ⇌ ATP + Pyruvate  (cytosol)
   Genes: tsm:ASU32_13745

4. pyruvate dehydrogenase E1 component alpha subunit (rxn31361_c), EC 1.2.4.1, 2.2.1.6, 4.1.1.1
   Pyruvate + TPP + H+ → CO2 + 2-Hydroxyethyl-ThPP  (cytosol)
   Genes: tpr:Tpau_2863 or tsm:ASU32_14210 or tsm:ASU32_14205 or reu:Reut_B4683 or tsm:ASU32_16155 or tsm:ASU32_15175 or tsm:ASU32_11460

5. 2-(alpha-Hydroxyethyl)thiamine diphosphate:lipoamide (rxn34254_c), EC 1.2.4.1
   Lipoamide + 2-Hydroxyethyl-ThPP ⇌ TPP + S-Acetyldihydrolipoamide  (cytosol)
   Genes: tsm:ASU32_14210 or tsm:ASU32_14205 or reu:Reut_B4683 or tsm:ASU32_15175

6. DIHYDLIPACETRANS-RXN (rxn38077_c), EC 2.3.1.12
   Acetyl-CoA + Dihydrolipoamide ⇌ CoA + S-Acetyldihydrolipoamide  (cytosol)
   Genes: sen:SACE_4756 or vmo:VMUT_1161 or tsm:ASU32_14215

7. 14-3-2-protein (rxn37953_c), EC 4.2.1.11
   2-Phospho-D-glycerate ⇌ H2O + Phosphoenolpyruvate  (cytosol)
   Genes: tsm:ASU32_05665

8. 2-Phospho-D-glycerate 2,3-phosphomutase (rxn35234_c), EC 5.4.2.1, 5.4.2.11, 5.4.2.12
   3-Phosphoglycerate ⇌ 2-Phospho-D-glycerate  (cytosol)
   Genes: beba:BWI17_13875 or rta:Rta_07180 or mph:MLP_17010 or mhu:Mhun_2324 or tsm:ASU32_03325 or mbry:B1812_20140

9. Alpha-D-Glucose-1-Phosphate Phosphohydrolase (rxn15095_c), EC 3.1.3.10
   H2O + Glucose-1-phosphate → ALPHA-D-GLUCOSE + Phosphate  (cytosol)
   Genes: svt:SVTN_34420 or brz:CFK38_08950

10. ATP:alpha-D-glucose 6-phosphotransferase (rxn38359_c), EC 2.7.1.1, 2.7.1.2
   ATP + ALPHA-D-GLUCOSE ⇌ ADP + H+ + 6-O-phosphonato-alpha-D-glucopyranose  (cytosol)
   Genes: tmr:Tmar_0507 or myl:C3E77_01360 or tsm:ASU32_14710 or tsm:ASU32_06360

11. RXN-6182 (rxn38399_c), EC 5.3.1.9
   6-O-phosphonato-alpha-D-glucopyranose ⇌ 6-O-phosphonato-beta-D-fructofuranose  (cytosol)
   Genes: tsm:ASU32_04740 or sniv:SFSGTM_15350 or ase:ACPL_1061

12. 6-phosphofructokinase (rxn38004_c), EC 2.7.1.11
   ATP + 6-O-phosphonato-beta-D-fructofuranose ⇌ ADP + H+ + 1,6-di-O-phosphonato-beta-D-fructofuranose  (cytosol)
   Genes: tsm:ASU32_18075

13. 1,6-Diphosphofructose aldolase (rxn38097_c), EC 4.1.2.13
   1,6-di-O-phosphonato-beta-D-fructofuranose ⇌ Glycerone-phosphate + Glyceraldehyde3-phosphate  (cytosol)
   Genes: tsm:ASU32_02745

14. Triosephosphate Isomerase (rxn33035_c), EC 5.3.1.1
   Glyceraldehyde3-phosphate ⇌ Glycerone-phosphate  (cytosol)
   Genes: ths:TES1_1820 or tsm:ASU32_14000 or rru:Rru_A1358

15. 3-phosphoglyceraldehyde dehydrogenase (rxn38113_c), EC 1.2.1.12, 1.2.1.59
   NAD + Phosphate + Glyceraldehyde3-phosphate ⇌ 1,3-Bisphospho-D-glycerate + NADH + H+  (cytosol)
   Genes: tsm:ASU32_14010 or tsm:ASU32_18055 or tsm:ASU32_15275

16. 3-PGK (rxn38257_c), EC 2.7.2.3
   ATP + 3-Phosphoglycerate ⇌ ADP + 1,3-Bisphospho-D-glycerate  (cytosol)
   Genes: tsm:ASU32_14005

17. D-fructose 1,6-diphosphatase (rxn30665_c), EC 3.1.3.11
   H2O + 1,6-di-O-phosphonato-beta-D-fructofuranose ⇌ Phosphate + 6-O-phosphonato-beta-D-fructofuranose  (cytosol)
   Genes: tsm:ASU32_05955

18. Protein-N(pai)-phosphohistidine:sugar N(pai)-phosphotransferase (rxn15363_c), EC 2.7.1.69
   Protein N-pros-phosphohistidine + ALPHA-D-GLUCOSE ⇌ Protein histidine + 6-O-phosphonato-alpha-D-glucopyranose  (cytosol)
   Genes: tsm:ASU32_04200

19. Protein-N(pai)-phosphohistidine:sugar N(pai)-phosphotransferase (rxn06678_c), EC 2.7.1.69
   Salicin + Protein N-pros-phosphohistidine ⇌ Salicin-6P + Protein histidine  (cytosol)
   Genes: tsm:ASU32_04200

20. Protein-N(pai)-phosphohistidine:sugar N(pai)-phosphotransferase (rxn06860_c), EC 2.7.1.69
   Ursin + Protein N-pros-phosphohistidine ⇌ Arbutin-6P + Protein histidine  (cytosol)
   Genes: tsm:ASU32_04200

21. ALCOHOL-DEHYDROG-RXN (rxn38034_c), EC 1.1.1.1, 1.1.1.71
   Ethanol + NAD ⇌ NADH + H+ + Acetaldehyde  (cytosol)
   Genes: pca:Pcar_2506 or mdx:BTO20_12475 or lbj:LBJ_2359 or tpr:Tpau_3448

22. Aldehyde Dehydrogenase, Putative (Aldh) (rxn31362_c), EC 1.2.1.3, 1.2.1.5
   H2O + NAD + Acetaldehyde ⇌ NADH + Acetate + 2 H+  (cytosol)
   Genes: sld:T261_0279

23. Acetyl-Coa Synthetase (rxn30338_c), EC 6.2.1.1
   ATP + CoA + Acetate → PPi + AMP + Acetyl-CoA + H+  (cytosol)
   Genes: tsm:ASU32_06310 or tsm:ASU32_22185

24. Acetate--Coa Ligase (Adp-Forming) (rxn31758_c), EC 6.2.1.13
   ATP + CoA + Acetate ⇌ ADP + Phosphate + Acetyl-CoA  (cytosol)
   Genes: trl:A3L10_00355

25. Aldose 1-epimerase (rxn34185_c), EC 5.1.3.3
   D-Glucose ⇌ beta-D-Glucose  (cytosol)
   Genes: tsm:ASU32_04550

26. Glucokinase (rxn33404_c), EC 2.7.1.1, 2.7.1.2
   ATP + beta-D-Glucose ⇌ ADP + H+ + beta-D-Glucose 6-phosphate  (cytosol)
   Genes: tmr:Tmar_0507 or myl:C3E77_01360 or tsm:ASU32_14710 or tsm:ASU32_06360

27. Glucose-6-Phosphate Isomerase (rxn34220_c), EC 5.1.3.15, 5.3.1.9
   D-glucose-6-phosphate ⇌ beta-D-Glucose 6-phosphate  (cytosol)
   Genes: tsm:ASU32_04740 or sniv:SFSGTM_15350 or xhy:FZ025_07170 or splb:SFPGR_17730 or ase:ACPL_1061

28. Glucose-6-Phosphate Isomerase (rxn33486_c), EC 5.3.1.9
   beta-D-Glucose 6-phosphate ⇌ D-fructose-6-phosphate  (cytosol)
   Genes: tsm:ASU32_04740 or sniv:SFSGTM_15350 or ase:ACPL_1061

29. Enzyme N6-(Dihydrolipoyl)Lysine:Nad+ Oxidoreductase; Dihydrolipoyl Dehydrogenase (rxn31329_c), EC 1.8.1.4
   Dihydrolipoamide-E + NAD ⇌ NADH + H+ + Enzyme N6-(lipoyl)lysine  (cytosol)
   Genes: koc:AB185_22655 or pri:PRIO_4956 or tpr:Tpau_3674 or cthm:CFE_2278

30. Phosphoglucomutase (rxn33867_c), EC 5.4.2.2, 5.4.2.5
   Glucose-1-phosphate ⇌ D-glucose-6-phosphate  (cytosol)
   Genes: tsm:ASU32_17110 or salx:SALLE_v1c03860

Genes: tsm:ASU32_02105, tbm:BK010_04020, tbz:BK011_03200, beba:BWI17_13875, rta:Rta_07180, mph:MLP_17010, mhu:Mhun_2324, tsm:ASU32_03325, mbry:B1812_20140, tsm:ASU32_04740, sniv:SFSGTM_15350, xhy:FZ025_07170, splb:SFPGR_17730, ase:ACPL_1061, tpr:Tpau_2863, tsm:ASU32_14210, tsm:ASU32_14205, reu:Reut_B4683, tsm:ASU32_16155, tsm:ASU32_15175, tsm:ASU32_11460, tsm:ASU32_13745, tsm:ASU32_02745, tsm:ASU32_14010, tsm:ASU32_18055, tsm:ASU32_15275, svt:SVTN_34420, brz:CFK38_08950, ths:TES1_1820, tsm:ASU32_14000, rru:Rru_A1358, pca:Pcar_2506, mdx:BTO20_12475, lbj:LBJ_2359, tpr:Tpau_3448, tsm:ASU32_06310, tsm:ASU32_22185, tsm:ASU32_04550, tsm:ASU32_05665, koc:AB185_22655, pri:PRIO_4956, tpr:Tpau_3674, cthm:CFE_2278, tmr:Tmar_0507, myl:C3E77_01360, tsm:ASU32_14710, tsm:ASU32_06360, sen:SACE_4756, vmo:VMUT_1161, tsm:ASU32_14215, tsm:ASU32_18075, tsm:ASU32_17110, salx:SALLE_v1c03860, tsm:ASU32_05955, trl:A3L10_00355, tsm:ASU32_04200, sld:T261_0279, tsm:ASU32_14005